Pyruvate metabolism in Aeromonas hydrophila RB AH
Subsystem of AGORA2 Aeromonas hydrophila RB AH, a genome-scale metabolic model of Aeromonas hydrophila RB AH, version 2.01. It holds 19 reactions and 38 genes.

reaction | equation | compartment | EC | gene rule | PMID
aldehyde dehydrogenase (aminoacetaldehyde, nad[c]) | Aminoacetaldehyde + Water + Nicotinamide adenine dinucleotide <-> Glycine + 2 proton + Nicotinamide adenine dinucleotide - reduced | cytosol | 1.2.1.3 | Aeromonas_hydrophila_RB_AH__.RAST.CDS.2496 or Aeromonas_hydrophila_RB_AH__.RAST.CDS.4242 or Aeromonas_hydrophila_RB_AH__.RAST.CDS.2766 | -
acetaldehyde dehydrogenase (acetylating) | Acetaldehyde + Coenzyme A + Nicotinamide adenine dinucleotide <-> Acetyl-CoA + proton + Nicotinamide adenine dinucleotide - reduced | cytosol | 1.2.1.10 | Aeromonas_hydrophila_RB_AH__.RAST.CDS.2673 or Aeromonas_hydrophila_RB_AH__.RAST.CDS.2124 | -
Acetyl-CoA:carbon-dioxide ligase (ADP-forming) | Acetyl-CoA + Carboxybiotin-carboxyl-carrier protein -> Holocarboxylase (biotin covalent bound to Lys residue of apoC) + Malonyl-CoA | cytosol | 6.4.1.2 | Aeromonas_hydrophila_RB_AH__.RAST.CDS.2825 and Aeromonas_hydrophila_RB_AH__.RAST.CDS.2268 | -
Pyruvate-flavodoxin oxidoreductase (EC 1.2.7.-) | Acetyl-CoA + Carbon dioxide + Reduced ferredoxin <-> Coenzyme A + Oxidized ferredoxin + proton + Pyruvate | cytosol | 1.2.7.1 | Aeromonas_hydrophila_RB_AH__.RAST.CDS.2511 or Aeromonas_hydrophila_RB_AH__.RAST.CDS.379 | -
D-Lactate Dehydrogenase | D-lactate + Nicotinamide adenine dinucleotide <-> proton + Nicotinamide adenine dinucleotide - reduced + Pyruvate | cytosol | 1.1.1.28 | Aeromonas_hydrophila_RB_AH__.RAST.CDS.3880 | -
pyruvate formate lyase | Coenzyme A + Pyruvate -> Acetyl-CoA + Formate | cytosol | 2.3.1.54 | (Aeromonas_hydrophila_RB_AH__.RAST.CDS.1316 or Aeromonas_hydrophila_RB_AH__.RAST.CDS.2676 or Aeromonas_hydrophila_RB_AH__.RAST.CDS.706 or Aeromonas_hydrophila_RB_AH__.RAST.CDS.705 or Aeromonas_hydrophila_RB_AH__.RAST.CDS.402) or (Aeromonas_hydrophila_RB_AH__.RAST.CDS.707 or Aeromonas_hydrophila_RB_AH__.RAST.CDS.2677 or Aeromonas_hydrophila_RB_AH__.RAST.CDS.864) | -
phosphotransacetylase | Acetyl-CoA + hydrogenphosphate <-> Acetyl phosphate + Coenzyme A | cytosol | 2.3.1.8 | Aeromonas_hydrophila_RB_AH__.RAST.CDS.3170 | -
acetate kinase | Acetate + ATP <-> Acetyl phosphate + ADP | cytosol | 2.7.2.1 | Aeromonas_hydrophila_RB_AH__.RAST.CDS.4809 or Aeromonas_hydrophila_RB_AH__.RAST.CDS.3169 | -
acylphosphatase (2) | Acetyl phosphate + Water -> Acetate + proton + hydrogenphosphate | cytosol | 3.6.1.7 | Aeromonas_hydrophila_RB_AH__.RAST.CDS.1663 | -
2-Oxogluterate synthase | Carbon dioxide + Nicotinamide adenine dinucleotide - reduced + Succinyl-CoA -> 2-Oxoglutarate + Coenzyme A + Nicotinamide adenine dinucleotide | cytosol | 1.2.4.2, 1.8.1.4, 2.3.1.61 | Aeromonas_hydrophila_RB_AH__.RAST.CDS.1302 or Aeromonas_hydrophila_RB_AH__.RAST.CDS.1303 | -
alcohol dehydrogenase (glycerol) | D-Glyceraldehyde + proton + Nicotinamide adenine dinucleotide - reduced <-> Glycerol + Nicotinamide adenine dinucleotide | cytosol | 1.1.1.1 | Aeromonas_hydrophila_RB_AH__.RAST.CDS.2124 or Aeromonas_hydrophila_RB_AH__.RAST.CDS.908 or Aeromonas_hydrophila_RB_AH__.RAST.CDS.2499 or Aeromonas_hydrophila_RB_AH__.RAST.CDS.2546 | -
Malic Enzyme (NADP) | L-malate + Nicotinamide adenine dinucleotide phosphate -> Carbon dioxide + Nicotinamide adenine dinucleotide phosphate - reduced + Pyruvate | cytosol | 1.1.1.40 | Aeromonas_hydrophila_RB_AH__.RAST.CDS.3891 | -
phosphoenolpyruvate carboxylase, reversible | proton + Oxaloacetate + hydrogenphosphate <-> Carbon dioxide + Water + Phosphoenolpyruvate | cytosol | 4.1.1.31 | Aeromonas_hydrophila_RB_AH__.RAST.CDS.3484 | -
Dihydroxyacetone phosphotransferase | glycerone + Phosphoenolpyruvate -> Dihydroxyacetone phosphate + Pyruvate | cytosol | 2.7.1.121 | Aeromonas_hydrophila_RB_AH__.RAST.CDS.4358 or Aeromonas_hydrophila_RB_AH__.RAST.CDS.4358 or Aeromonas_hydrophila_RB_AH__.RAST.CDS.4358 or Aeromonas_hydrophila_RB_AH__.RAST.CDS.4357 or Aeromonas_hydrophila_RB_AH__.RAST.CDS.4358 or Aeromonas_hydrophila_RB_AH__.RAST.CDS.4356 | -
Methylglyoxal Synthase | Dihydroxyacetone phosphate -> methylglyoxal + hydrogenphosphate | cytosol | 4.2.3.3 | Aeromonas_hydrophila_RB_AH__.RAST.CDS.4577 | -
Lactoylglutathione Lyase | Reduced glutathione + methylglyoxal -> (R)-S-lactoylglutathionate(1-) | cytosol | 4.4.1.5 | Aeromonas_hydrophila_RB_AH__.RAST.CDS.1151 or Aeromonas_hydrophila_RB_AH__.RAST.CDS.2149 or Aeromonas_hydrophila_RB_AH__.RAST.CDS.2073 | -
Hydroxyacylglutathione Hydrolase | Water + (R)-S-lactoylglutathionate(1-) -> Reduced glutathione + proton + D-lactate | cytosol | 3.1.2.6 | Aeromonas_hydrophila_RB_AH__.RAST.CDS.2437 or Aeromonas_hydrophila_RB_AH__.RAST.CDS.1153 | -
D-Lactate dehydrogenase irreversible | 2 Ferricytochrome c + D-lactate -> 2 Ferrocytochrome C + 2 proton + Pyruvate | cytosol | 1.1.2.4, 1.1.2.5 | Aeromonas_hydrophila_RB_AH__.RAST.CDS.3880 | -
D-lactate dehydrogenase | D-lactate + Ubiquinone-8 -> Pyruvate + Ubiquinol-8 | cytosol | 1.1.2.4 | Aeromonas_hydrophila_RB_AH__.RAST.CDS.3880 | -